EMBL GEMs Tetrasphaera jenkinsii Ben 74: Transport, Outer Membrane Porin
Organism: Tetrasphaera jenkinsii Ben 74
70 reactions and 1 gene.
The model file names no subsystems; reactions are grouped by the subsystem or pathway that their identifiers have in BiGG, VMH, KEGG or MetaCyc, so a group may be only a fragment of its pathway.

- L-alanine-D-glutamate-meso-2,6-diaminoheptanedioate [extracellular space] <=> L-alanine-D-glutamate-meso-2,6-diaminoheptanedioate [periplasm]. LalaDgluMdap (tripeptide) transport via diffusion (extracellular to periplasm), no gene assigned.
- 5-Dehydro-D-gluconate [extracellular space] <=> 5-Dehydro-D-gluconate [periplasm]. 5-Dehydro-D-gluconate transport via diffusion (extracellular to periplasm), no gene assigned.
- Acetate [extracellular space] <=> Acetate [periplasm]. Acetate transport via diffusion (extracellular to periplasm), encoded by WP_084733843.1.
- Adenine [extracellular space] <=> Adenine [periplasm]. Adenine transport via diffusion (extracellular to periplasm), no gene assigned.
- AMP [extracellular space] <=> AMP [periplasm]. AMP transport via diffusion (extracellular to periplasm), no gene assigned.
- L-Arabinose [extracellular space] <=> L-Arabinose [periplasm]. L-arabinose transport via diffusion (extracellular to periplasm), no gene assigned.
- Arsenite [extracellular space] <=> Arsenite [periplasm]. Arsenite transport via diffusion (extracellular to periplasm), no gene assigned.
- Butyrate (n-C4:0) [extracellular space] <=> Butyrate (n-C4:0) [periplasm]. Butyrate transport via diffusion (extracellular to periplasm), encoded by WP_084733843.1.
- Calcium [extracellular space] <=> Calcium [periplasm]. Calcium (Ca+2) transport via diffusion (extracellular to periplasm) (EC 3.6.3.8), encoded by WP_084733843.1.
- Cadmium [extracellular space] <=> Cadmium [periplasm]. Cadmium (Cd+2) transport via diffusion (extracellular to periplasm), encoded by WP_084733843.1.
- Chloride [extracellular space] <=> Chloride [periplasm]. Chloride (Cl-1) transport via diffusion (extracellular to periplasm), encoded by WP_084733843.1.
- CMP [extracellular space] <=> CMP [periplasm]. CMP transport via diffusion (extracellular to periplasm), no gene assigned.
- CO2 [extracellular space] <=> CO2 [periplasm]. CO2 transport via diffusion (extracellular to periplasm), encoded by WP_084733843.1.
- Co2+ [extracellular space] <=> Co2+ [periplasm]. Cobalt (Co+2) transport via diffusion (extracellular to periplasm), encoded by WP_084733843.1.
- Cu2+ [extracellular space] <=> Cu2+ [periplasm]. Copper (Cu+2) transport via diffusion (extracellular to periplasm), encoded by WP_084733843.1.
- D-Alanine [extracellular space] <=> D-Alanine [periplasm]. D-Alanine transport via diffusion (extracellular to periplasm), no gene assigned.
- DAMP [extracellular space] <=> DAMP [periplasm]. DAMP transport via diffusion (extracellular to periplasm), no gene assigned.
- DCMP [extracellular space] <=> DCMP [periplasm]. DCMP transport via diffusion (extracellular to periplasm), no gene assigned.
- DGMP [extracellular space] <=> DGMP [periplasm]. DGMP transport via diffusion (extracellular to periplasm), no gene assigned.
- Deoxyguanosine [extracellular space] <=> Deoxyguanosine [periplasm]. Deoxyguanosine transport via diffusion (extracellular to periplasm), no gene assigned.
- D-Lactate [extracellular space] <=> D-Lactate [periplasm]. D-lactate transport via diffusion (extracellular to periplasm), no gene assigned.
- DTMP [extracellular space] <=> DTMP [periplasm]. DTMP transport via diffusion (extracellular to periplasm), no gene assigned.
- Ethanol [extracellular space] <=> Ethanol [periplasm]. Ethanol transport via diffusion (extracellular to periplasm), encoded by WP_084733843.1.
- Fe2+ [extracellular space] <=> Fe2+ [periplasm]. Iron (II) transport via diffusion (extracellular to periplasm), encoded by WP_084733843.1.
- Fe3+ [extracellular space] <=> Fe3+ [periplasm]. Iron (III) transport via diffusion (extracellular to periplasm), encoded by WP_084733843.1.
- Formate [extracellular space] <=> Formate [periplasm]. Formate transport via diffusion (extracellular to periplasm), encoded by WP_084733843.1.
- L-Fucose [extracellular space] <=> L-Fucose [periplasm]. L-fucose transport via diffusion (extracellular to periplasm), no gene assigned.
- D-Galactose [extracellular space] <=> D-Galactose [periplasm]. D-galactose transport via diffusion (extracellular to periplasm), no gene assigned.
- D-Glucuronate [extracellular space] <=> D-Glucuronate [periplasm]. D-glucuronat transport via diffusion (extracellular to periplasm), encoded by WP_084733843.1.
- Glycerol [extracellular space] <=> Glycerol [periplasm]. Glycerol transport via diffusion (extracellular to periplasm), encoded by WP_084733843.1.
- GMP [extracellular space] <=> GMP [periplasm]. GMP transport via diffusion (extracellular to periplasm), no gene assigned.
- Guanosine [extracellular space] <=> Guanosine [periplasm]. Guanosine transport via diffusion (extracellular to periplasm), no gene assigned.
- H2O [extracellular space] <=> H2O [periplasm]. H2O transport via diffusion (extracellular to periplasm), encoded by WP_084733843.1 (can also be spontaneous).
- H2 [extracellular space] <=> H2 [periplasm]. Hydrogen transport via diffusion (extracellular to periplasm), encoded by WP_084733843.1.
- L-Histidine [extracellular space] <=> L-Histidine [periplasm]. L-histidine transport via diffusion (extracellular to periplasm), no gene assigned.
- H+ [extracellular space] <=> H+ [periplasm]. Proton transport via diffusion (extracellular to periplasm), encoded by WP_084733843.1.
- Hypoxanthine [extracellular space] <=> Hypoxanthine [periplasm]. Hypoxanthine transport via diffusion (extracellular to periplasm), encoded by WP_084733843.1.
- L-Idonate [extracellular space] <=> L-Idonate [periplasm]. L-idonate transport via diffusion (extracellular to periplasm), no gene assigned.
- L-Isoleucine [extracellular space] <=> L-Isoleucine [periplasm]. L-isoleucine transport via diffusion (extracellular to periplasm), encoded by WP_084733843.1.
- IMP [extracellular space] <=> IMP [periplasm]. IMP transport via diffusion (extracellular to periplasm), no gene assigned.
- Potassium [extracellular space] <=> Potassium [periplasm]. Potassium transport via diffusion (extracellular to periplasm), encoded by WP_084733843.1.
- L-Leucine [extracellular space] <=> L-Leucine [periplasm]. L-leucine transport via diffusion (extracellular to periplasm), encoded by WP_084733843.1.
- L-Lactate [extracellular space] <=> L-Lactate [periplasm]. L-lactate transport via diffusion (extracellular to periplasm), no gene assigned.
- L-Lysine [extracellular space] <=> L-Lysine [periplasm]. L-lysine transport via diffusion (extracellular to periplasm), encoded by WP_084733843.1.
- Melibiose [extracellular space] <=> Melibiose [periplasm]. Melibiose transport via diffusion (extracellular to periplasm), no gene assigned.
- Methanol [extracellular space] <=> Methanol [periplasm]. Methanol transport via diffusion (extracellular to periplasm), encoded by WP_084733843.1.
- Magnesium [extracellular space] <=> Magnesium [periplasm]. Magnesium (Mg+2) transport via diffusion (extracellular to periplasm), encoded by WP_084733843.1.
- Mn2+ [extracellular space] <=> Mn2+ [periplasm]. Manganese (Mn+2) transport via diffusion (extracellular to periplasm), encoded by WP_084733843.1.
- Molybdate [extracellular space] <=> Molybdate [periplasm]. Molybdate transport via diffusion (extracellular to periplasm), encoded by WP_084733843.1.
- Methanesulfonate [extracellular space] <=> Methanesulfonate [periplasm]. Methanesulfonate transport via diffusion (extracellular to periplasm), encoded by WP_084733843.1.
- Sodium [extracellular space] <=> Sodium [periplasm]. Sodium transport via diffusion (extracellular to periplasm), encoded by WP_084733843.1.
- Ammonium [extracellular space] <=> Ammonium [periplasm]. Ammonia transport via diffusion (extracellular to periplasm), encoded by WP_084733843.1 (can also be spontaneous).
- Nickel [extracellular space] <=> Nickel [periplasm]. Nickel transport via diffusion (extracellular to periplasm), encoded by WP_084733843.1.
- Nitrite [extracellular space] <=> Nitrite [periplasm]. Nitrite transport via diffusion (extracellular to periplasm), encoded by WP_084733843.1.
- Nitrate [extracellular space] <=> Nitrate [periplasm]. Nitrate transport via diffusion (extracellular to periplasm), encoded by WP_084733843.1.
- Phosphate [extracellular space] <=> Phosphate [periplasm]. Phosphate transport via diffusion (extracellular to periplasm), encoded by WP_084733843.1.
- Propionate (n-C3:0) [extracellular space] <=> Propionate (n-C3:0) [periplasm]. Propionate transport via diffusion, encoded by WP_084733843.1.
- L-Prolinylglycine [extracellular space] <=> L-Prolinylglycine [periplasm]. L-Prolinylglycine transport via diffusion (extracellular to periplasm), no gene assigned.
- Putrescine [extracellular space] <=> Putrescine [periplasm]. Putrescine transport via diffusion (extracellular to periplasm), no gene assigned.
- Pyridoxamine [extracellular space] <=> Pyridoxamine [periplasm]. Pyridoxamine transport via diffusion (extracellular), no gene assigned.
- Pyruvate [extracellular space] <=> Pyruvate [periplasm]. Pyruvate transport via diffusion (extracellular to periplasm), encoded by WP_084733843.1.
- D-Ribose [extracellular space] <=> D-Ribose [periplasm]. Ribose transport via diffusion (extracellular to periplasm), no gene assigned.
- Sulfate [extracellular space] <=> Sulfate [periplasm]. Sulfate transport via diffusion (extracellular to periplasm), encoded by WP_084733843.1.
- D-tartrate [extracellular space] <=> D-tartrate [periplasm]. D-tartrate transport via diffusion (extracellular to periplasm), no gene assigned.
- Taurine [extracellular space] <=> Taurine [periplasm]. Taurine transport via diffusion (extracellular to periplasm), encoded by WP_084733843.1.
- UMP [extracellular space] <=> UMP [periplasm]. UMP transport via diffusion (extracellular to periplasm), no gene assigned.
- L-Valine [extracellular space] <=> L-Valine [periplasm]. L-valine transport via diffusion (extracellular to periplasm), encoded by WP_084733843.1.
- Xanthosine 5'-phosphate [extracellular space] <=> Xanthosine 5'-phosphate [periplasm]. XMP transport via diffusion (extracellular to periplasm), no gene assigned.
- Xanthosine [extracellular space] <=> Xanthosine [periplasm]. Xanthosine transport via diffusion (extracellular to periplasm), no gene assigned.
- Zinc [extracellular space] <=> Zinc [periplasm]. Zinc (Zn+2) transport via diffusion (extracellular to periplasm), encoded by WP_084733843.1.